Phytohormone action > auxin > conjugation and degradation > indole-3-acetic acid dioxygenase
Setaria viridis, MapMan bin assignment (PLAZA 5.0)

Identifier: 11.2.3.4
Parent bin: Phytohormone action > auxin > conjugation and degradation

Genes assigned to this bin (2):
- LOC117863925 (2-oxoglutarate-dependent dioxygenase DAO)
- LOC117865264 (2-oxoglutarate-dependent dioxygenase DAO)
